Molybdopterin biosynthesis in Pectobacterium atrosepticum SCRI1043

Class: Cofactor biosynthesis. Proteins placed by automatic annotation (unreviewed entries).

Member: molybdopterin synthase (EC 2.8.1.12). Genes: moaE (ECA2813, Q6D3D1)
  2 [molybdopterin-synthase sulfur-carrier protein]-C-terminal-Gly-aminoethanethioate + cyclic pyranopterin phosphate + H2O = molybdopterin + 2 [molybdopterin-synthase sulfur-carrier protein]-C-terminal Gly-Gly + 2 H(+) [RHEA:26333]
Member: molybdopterin adenylyltransferase (EC 2.7.7.75). Genes: mog (ECA3885, Q6D0B4)
  molybdopterin + ATP + H(+) = adenylyl-molybdopterin + diphosphate [RHEA:31331]
Member: molybdopterin molybdotransferase (EC 2.10.1.1). Genes: moeA (ECA2836, Q6D3A8)
  adenylyl-molybdopterin + molybdate = Mo-molybdopterin + AMP + H(+) [RHEA:35047]
Member: cyclic pyranopterin monophosphate synthase (EC 4.6.1.17). Genes: moaC (ECA2815, Q6D3C9)
  (8S)-3',8-cyclo-7,8-dihydroguanosine 5'-triphosphate = cyclic pyranopterin phosphate + diphosphate [RHEA:49580]
Other members. Genes: moaB (ECA2816, Q6D3C8), moaD (ECA2814, Q6D3D0)
